EMBL GEMs Mycobacterium kyorinense KUM060204T: genome-scale metabolic model of Mycobacterium kyorinense KUM060204T
Built automatically with CarveMe from the RefSeq genome (Machado et al. 2018, PMID 30192979).

The model has 1315 reactions, 990 metabolites and 760 genes. Metabolites by compartment: cytosol 794, extracellular space 109, periplasm 87.
The model file names no subsystems; reactions are grouped by the subsystem or pathway that their identifiers have in BiGG, VMH, KEGG or MetaCyc, so a group may be only a fragment of its pathway.

Subsystems (reactions, genes):
- Cofactor and Prosthetic Group Biosynthesis: 121, 105
- Exchange and demand reactions: 110, 0
- Cell Envelope Biosynthesis: 102, 48
- Glycerophospholipid metabolism: 86, 22
- Alternate Carbon Metabolism: 78, 76
- Nucleotide Salvage Pathway: 69, 51
- Transport, Inner Membrane: 63, 12
- Transport: 60, 39
- Membrane Lipid Metabolism: 44, 31
- Arginine and proline metabolism: 32, 27
- Inorganic Ion Transport and Metabolism: 28, 15
- Transport, Outer Membrane Porin: 25, 1
- Transport, extracellular: 25, 10
- Glycolysis / Gluconeogenesis: 21, 29
- Purine and Pyrimidine Biosynthesis: 20, 22
- Tyrosine, Tryptophan, and Phenylalanine Metabolism: 20, 18
- Oxidative Phosphorylation: 19, 31
- Reactions with no subsystem: 19, 12
- Valine, leucine, and isoleucine metabolism: 17, 19
- Citric Acid Cycle: 16, 22
- Threonine and Lysine Metabolism: 14, 18
- Pyruvate metabolism: 13, 16
- Methionine Metabolism: 13, 11
- Folate Metabolism: 12, 11
- Pentose phosphate pathway: 11, 13
- Nitrogen metabolism: 10, 12
- Membrane Metabolism: 10, 2
- Histidine metabolism: 10, 9
- Fatty Acid Metabolism: 10, 8
- Cysteine Metabolism: 9, 17
- Redox Metabolism: 9, 12
- Alanine and Aspartate Metabolism: 7, 8
- Carbohydrates and related molecules: 7, 2
- Glycine and Serine Metabolism: 7, 10
- Phosphate and sulfur: 7, 1
- Anaplerotic Reactions: 7, 6
- 4 hydroxyphenylacetate catabolism: 6, 5
- Vitamins and Cofactor Biosynthesis: 6, 4
- Lysine metabolism: 6, 2
- Fatty acid activation: 6, 10
- Lipids: 5, 4
- TCA cycle: 5, 3
- Sulfur metabolism: 5, 4
- Methylglyoxal Metabolism: 5, 6
- PHAs Metabolism: 4, 1
- Putative Transporters: 4, 0
- Polyprenyl Metabolism: 4, 1
- Valine, leucine and isoleucine degradation: 4, 4
- Central Metabolism: 4, 6
- Tyrosine metabolism: 3, 3
- Fatty Acid Degradation: 3, 9
- Riboflavin metabolism: 3, 3
- Nucleotide Metabolism: 3, 3
- Other Amino Acid Metabolism: 3, 2
- Starch and sucrose metabolism: 3, 3
- Membrane bioenergetics: 3, 3
- Glutamate metabolism: 3, 4
- Glyoxylate and dicarboxylate metabolism: 3, 6
- Transport, Outer Membrane: 3, 1
- Glycine, serine, alanine, and threonine metabolism: 3, 3
- Energy Metabolism: 3, 2
- 1 2 Propanediol Catabolism: 2, 1
- Propanoate metabolism: 2, 8
- Purine synthesis: 2, 1
- Amino Acid Metabolism: 2, 3
- Glycerolipid metabolism: 2, 4
- Glycine, serine and threonine metabolism: 2, 2
- Alternate Carbon and Nitrogen source, Amines and Polyamines Metabolism: 2, 2
- Butanoate metabolism: 2, 4
- Nucleotides: 2, 2
- Secondary transporters: 2, 0
- Folate biosynthesis: 2, 0
- Photosynthesis: 2, 1
- Galactose metabolism: 2, 0
- Glucan Metabolism: 2, 1
- Channel-type facilitator: 2, 5
- Fructose and mannose metabolism: 2, 2
- Mannitol Metabolism: 2, 1
- Sugar Metabolism: 2, 2
- NAD Metabolism: 2, 1
- Biomass and maintenance functions: 2, 3
- Gluconeogenesis: 2, 4
- Phenylalanine metabolism: 2, 1
- Pentose and glucuronate interconversions: 2, 1
- Cofactor Metabolism: 2, 2
- Xylan Metabolism: 2, 1
- Benzoate degradation: 1, 2
- Urea cycle and metabolism of amino groups: 1, 1
- Aminosugars metabolism: 1, 1
- Transport of unknown mechanism: 1, 0
- Thiamine metabolism: 1, 1
- IMP Biosynthesis: 1, 3
- Murein Recycling: 1, 2
- Ubiquinone Biosynthesis: 1, 1
- Cellulose Metabolism: 1, 0
- Pyrimidine metabolism: 1, 1
- UTP/CTP de novo Synthesis: 1, 1
- Methane metabolism: 1, 2
- Respiratory chain: 1, 2
- One carbon pool by folate: 1, 1
- Glyoxylate Metabolism: 1, 1
- Glutathione metabolism: 1, 0
- Amino acids and related molecules: 1, 1
- Terpenoid backbone biosynthesis: 1, 1
- Laminarine Metabolism: 1, 1
- Inositol phosphate metabolism: 1, 2
- Inositol Metabolism: 1, 1
- Nicotinate and nicotinamide metabolism: 1, 1
- Purine metabolism: 1, 1
- Other: 1, 0
- Nitrite metabolism: 1, 1
- Photorespiration/Glyoxylate Degredation: 1, 1
- Respiration: 1, 1
- CoA Biosynthesis: 1, 1
- Vitamin B6 metabolism: 1, 1
- Pyridoxine Metabolism: 1, 1
- Alanine, aspartate and glutamate metabolism: 1, 0
- Cofactor and Prosthetic Group Metabolism: 1, 3
- Tryptophan metabolism: 1, 2
- Nucleotides and nucleic acids: 1, 0

Biomass reaction Biomass reaction: 0.000215957 10-Formyltetrahydrofolate + 0.497466 L-Alanine + 0.000215957 S-Adenosyl-L-methionine + 0.286451 L-Arginine + 0.233442 L-Asparagine + 0.233442 L-Aspartate + 52.4155 ATP + 0.00504062 Calcium + 0.00504062 Chloride + 0.000557809 Coenzyme A + 9.68419e-05 Co2+ + 0.129292 CTP + 0.000686609 Cu2+ + 0.0886878 L-Cysteine + 0.0253397 DATP + 0.0261638 DCTP + 0.0261638 DGTP + 0.0253397 DTTP + 0.000215957 Flavin adenine dinucleotide oxidized + 0.00650293 Fe2+ + 0.00756142 Fe3+ + 0.254849 L-Glutamine + 0.254849 L-Glutamate + 0.59329 Glycine + 0.208303 GTP + 47.0666 H2O + 0.0917461 L-Histidine + 0.281354 L-Isoleucine + 0.189029 Potassium + 0.436303 L-Leucine + 0.332324 L-Lysine + 0.148832 L-Methionine + 0.00840103 Magnesium + 0.000215957 5,10-Methylenetetrahydrofolate + 0.000669178 Mn2+ + 9.68419e-05 Menaquinol 8 + 0.00177318 Nicotinamide adenine dinucleotide + 0.000432883 Nicotinamide adenine dinucleotide phosphate + 0.179414 L-Phenylalanine + 0.214074 L-Proline + 0.000215957 Pyridoxal 5'-phosphate + 0.000215957 Riboflavin + 0.208977 L-Serine + 0.004201 Sulfate + 0.000215957 5,6,7,8-Tetrahydrofolate + 0.000215957 Thiamine diphosphate + 0.245675 L-Threonine + 0.0550478 L-Tryptophan + 0.133541 L-Tyrosine + 0.0968419 Undecaprenyl-diphospho-N-acetylmuramoyl-(N-acetylglucosamine)-L-ala-D-glu-meso-2,6-diaminopimeloyl-D-ala-D-ala + 0.139553 UTP + 0.409798 L-Valine + 0.000330231 Zinc => 52.2462 ADP + 52.2462 H+ + 52.242 Phosphate + 0.749462 Diphosphate